A KEGG organism pathway
Organism: Caldichromatium japonicum (Prokaryotes > Bacteria > other Gammaproteobacteria > Caldichromatium)
Derived from the reference map by orthology, which does not show that the pathway is active here.

[Reactions]
* UDP-N-acetyl-alpha-D-glucosamine => UDP-N-acetyl-3-(1-carboxyvinyl)-D-glucosamine. Phosphoenolpyruvate + UDP-N-acetyl-alpha-D-glucosamine <=> UDP-N-acetyl-3-(1-carboxyvinyl)-D-glucosamine + Orthophosphate (R00660, EC 2.5.1.7). Catalysed by UDP-N-acetylglucosamine 1-carboxyvinyltransferase: murA (GWK36_01920).
* UDP-N-acetyl-3-(1-carboxyvinyl)-D-glucosamine => UDP-N-acetylmuramate. UDP-N-acetylmuramate + NAD+ <=> UDP-N-acetyl-3-(1-carboxyvinyl)-D-glucosamine + NADH + H+ (R03191, EC 1.3.1.98). Catalysed by UDP-N-acetylmuramate dehydrogenase: murB (GWK36_10750).
* UDP-N-acetylmuramate => UDP-N-acetylmuramoyl-L-alanine. ATP + UDP-N-acetylmuramate + L-Alanine <=> ADP + Orthophosphate + UDP-N-acetylmuramoyl-L-alanine (R03193, EC 6.3.2.8). Catalysed by UDP-N-acetylmuramate--alanine ligase: murC (GWK36_10755).
* UDP-N-acetylmuramoyl-L-alanine => UDP-N-acetylmuramoyl-L-alanyl-D-glutamate. ATP + UDP-N-acetylmuramoyl-L-alanine + D-Glutamate <=> ADP + Orthophosphate + UDP-N-acetylmuramoyl-L-alanyl-D-glutamate (R02783, EC 6.3.2.9). Catalysed by UDP-N-acetylmuramoylalanine--D-glutamate ligase: GWK36_10770.
* UDP-N-acetylmuramoyl-L-alanyl-gamma-D-glutamyl-L-lysine + D-Alanyl-D-alanine => UDPMurNAc(oyl-L-Ala-D-gamma-Glu-L-Lys-D-Ala-D-Ala). ATP + UDP-N-acetylmuramoyl-L-alanyl-gamma-D-glutamyl-L-lysine + D-Alanyl-D-alanine <=> ADP + Orthophosphate + UDPMurNAc(oyl-L-Ala-D-gamma-Glu-L-Lys-D-Ala-D-Ala) (R04573, EC 6.3.2.10). Catalysed by UDP-N-acetylmuramoyl-tripeptide--D-alanyl-D-alanine ligase: GWK36_07975.
* UDPMurNAc(oyl-L-Ala-D-gamma-Glu-L-Lys-D-Ala-D-Ala) + di-trans,poly-cis-Undecaprenyl phosphate => MurAc(oyl-L-Ala-D-gamma-Glu-L-Lys-D-Ala-D-Ala)-diphospho-undecaprenol. UDPMurNAc(oyl-L-Ala-D-gamma-Glu-L-Lys-D-Ala-D-Ala) + di-trans,poly-cis-Undecaprenyl phosphate <=> UMP + MurAc(oyl-L-Ala-D-gamma-Glu-L-Lys-D-Ala-D-Ala)-diphospho-undecaprenol (R05629, EC 2.7.8.13). Catalysed by phospho-N-acetylmuramoyl-pentapeptide-transferase: GWK36_10775.
* MurAc(oyl-L-Ala-D-gamma-Glu-L-Lys-D-Ala-D-Ala)-diphospho-undecaprenol => Undecaprenyl-diphospho-N-acetylmuramoyl-(N-acetylglucosamine)-L-alanyl-gamma-D-glutamyl-L-lysyl-D-alanyl-D-alanine. MurAc(oyl-L-Ala-D-gamma-Glu-L-Lys-D-Ala-D-Ala)-diphospho-undecaprenol + UDP-N-acetyl-alpha-D-glucosamine <=> Undecaprenyl-diphospho-N-acetylmuramoyl-(N-acetylglucosamine)-L-alanyl-gamma-D-glutamyl-L-lysyl-D-alanyl-D-alanine + UDP (R05662, EC 2.4.1.227). Catalysed by UDP-N-acetylglucosamine--N-acetylmuramyl-(pentapeptide) pyrophosphoryl-undecaprenol N-acetylglucosamine transferase: murG (GWK36_10760).
* UDP-N-acetylmuramoyl-L-alanyl-D-glutamate => UDP-N-acetylmuramoyl-L-alanyl-gamma-D-glutamyl-meso-2,6-diaminopimelate. ATP + UDP-N-acetylmuramoyl-L-alanyl-D-glutamate + meso-2,6-Diaminoheptanedioate <=> ADP + Orthophosphate + UDP-N-acetylmuramoyl-L-alanyl-gamma-D-glutamyl-meso-2,6-diaminopimelate (R02788, EC 6.3.2.13). Catalysed by UDP-N-acetylmuramoyl-L-alanyl-D-glutamate--2,6-diaminopimelate ligase: GWK36_05585.
* UDP-N-acetylmuramoyl-L-alanyl-gamma-D-glutamyl-meso-2,6-diaminopimelate + D-Alanyl-D-alanine => UDP-N-acetylmuramoyl-L-alanyl-D-glutamyl-6-carboxy-L-lysyl-D-alanyl-D-alanine. ATP + UDP-N-acetylmuramoyl-L-alanyl-gamma-D-glutamyl-meso-2,6-diaminopimelate + D-Alanyl-D-alanine <=> ADP + Orthophosphate + UDP-N-acetylmuramoyl-L-alanyl-D-glutamyl-6-carboxy-L-lysyl-D-alanyl-D-alanine (R04617, EC 6.3.2.10). Catalysed by UDP-N-acetylmuramoyl-tripeptide--D-alanyl-D-alanine ligase: GWK36_07975.
* UDP-N-acetylmuramoyl-L-alanyl-D-glutamyl-6-carboxy-L-lysyl-D-alanyl-D-alanine + di-trans,poly-cis-Undecaprenyl phosphate => Undecaprenyl-diphospho-N-acetylmuramoyl-L-alanyl-D-glutamyl-meso-2,6-diaminopimeloyl-D-alanyl-D-alanine. UDP-N-acetylmuramoyl-L-alanyl-D-glutamyl-6-carboxy-L-lysyl-D-alanyl-D-alanine + di-trans,poly-cis-Undecaprenyl phosphate <=> UMP + Undecaprenyl-diphospho-N-acetylmuramoyl-L-alanyl-D-glutamyl-meso-2,6-diaminopimeloyl-D-alanyl-D-alanine (R05630, EC 2.7.8.13). Catalysed by phospho-N-acetylmuramoyl-pentapeptide-transferase: GWK36_10775.
* Undecaprenyl-diphospho-N-acetylmuramoyl-L-alanyl-D-glutamyl-meso-2,6-diaminopimeloyl-D-alanyl-D-alanine => Undecaprenyl-diphospho-N-acetylmuramoyl-(N-acetylglucosamine)-L-alanyl-D-glutamyl-meso-2,6-diaminopimeloyl-D-alanyl-D-alanine. Undecaprenyl-diphospho-N-acetylmuramoyl-L-alanyl-D-glutamyl-meso-2,6-diaminopimeloyl-D-alanyl-D-alanine + UDP-N-acetyl-alpha-D-glucosamine <=> Undecaprenyl-diphospho-N-acetylmuramoyl-(N-acetylglucosamine)-L-alanyl-D-glutamyl-meso-2,6-diaminopimeloyl-D-alanyl-D-alanine + UDP (R05032, EC 2.4.1.227). Catalysed by UDP-N-acetylglucosamine--N-acetylmuramyl-(pentapeptide) pyrophosphoryl-undecaprenol N-acetylglucosamine transferase: murG.
* UDP-N-acetyl-3-(1-carboxyvinyl)-D-glucosamine => UDP-N-acetylmuramate. UDP-N-acetylmuramate + NADP+ <=> UDP-N-acetyl-3-(1-carboxyvinyl)-D-glucosamine + NADPH + H+ (R03192, EC 1.3.1.98). Catalysed by UDP-N-acetylmuramate dehydrogenase: murB.
* D-Alanine <=> D-Alanyl-D-alanine. ATP + 2 D-Alanine <=> ADP + Orthophosphate + D-Alanyl-D-alanine (R01150, EC 6.3.2.4). Catalysed by D-alanine-D-alanine ligase: GWK36_10745.
* trans,trans-Farnesyl diphosphate => di-trans,poly-cis-Undecaprenyl diphosphate. trans,trans-Farnesyl diphosphate + 8 Isopentenyl diphosphate <=> di-trans,poly-cis-Undecaprenyl diphosphate + 8 Diphosphate (R06447, EC 2.5.1.31). Catalysed by undecaprenyl diphosphate synthase: GWK36_04085.
* di-trans,poly-cis-Undecaprenyl diphosphate => di-trans,poly-cis-Undecaprenyl phosphate. di-trans,poly-cis-Undecaprenyl diphosphate + H2O <=> di-trans,poly-cis-Undecaprenyl phosphate + Orthophosphate (R05627, EC 3.6.1.27). Catalysed by undecaprenyl-diphosphatase: GWK36_09320; undecaprenyl-diphosphatase: GWK36_10860, GWK36_12740.

[Other genes on the map]
* mtgA (GWK36_10455): monofunctional biosynthetic peptidoglycan transglycosylase [K03814; EC 2.4.99.28]
* GWK36_09335: PBP1A family penicillin-binding protein [K05366; EC 2.4.99.28, 3.4.16.4]
* mrcB (GWK36_06685): penicillin-binding protein 1B [K05365; EC 2.4.99.28, 3.4.16.4]
* pbpC (GWK36_06430): penicillin-binding protein 1C [K05367; EC 2.4.99.28]
* mrdA (GWK36_01745): penicillin-binding protein 2 [K05515; EC 3.4.16.4]
* GWK36_10785: penicillin-binding protein 2 [K03587; EC 3.4.16.4]
* GWK36_01730: D-alanyl-D-alanine carboxypeptidase [K07258; EC 3.4.16.4]
* GWK36_06235: peptidase S13 [K07259; EC 3.4.16.4, 3.4.21.-]

Name of this pathway: Peptidoglycan biosynthesis - Caldichromatium japonicum
KEGG pathway cjap00550
Class: Metabolism > Glycan biosynthesis and metabolism
